# Bacterial secretion system - Vibrio metoecus
KEGG pathway vmt03070
Organism: Vibrio metoecus (Prokaryotes > Bacteria > other Gammaproteobacteria > Vibrio)
Derived from the reference map by orthology, which does not show that the pathway is active here.
Class: Environmental Information Processing > Membrane transport

Gram-negative bacteria secrete a wide range of proteins whose functions include biogenesis of organelles, such as pilli and flagella, nutrient acquisition, virulence, and efflux of drugs and other toxins. Six distinct secretion systems have been shown to mediate protein export through the inner and outer membranes of Gram-negative bacteria. These pathways are highly conserved throughout the Gram-negative bacterial species. In Gram-positive bacteria, secreted proteins are commonly translocated across the single membrane by the Sec pathway or the two-arginine (Tat) pathway.

## Genes
* tolC (QYQ96_02300): outer membrane channel protein TolC [K12340]
* QYQ96_06165: TolC family protein [K12340]
* QYQ96_06360: TolC family protein [K12340]
* gspD (QYQ96_00835): type II secretion system secretin GspD [K02453]
* gspC (QYQ96_00830): type II secretion system protein GspC [K02452]
* gspF (QYQ96_00845): type II secretion system inner membrane protein GspF [K02455]
* gspG (QYQ96_00850): type II secretion system major pseudopilin GspG [K02456]
* gspH (QYQ96_00855): type II secretion system minor pseudopilin GspH [K02457]
* gspI (QYQ96_00860): type II secretion system minor pseudopilin GspI [K02458]
* gspJ (QYQ96_00865): type II secretion system minor pseudopilin GspJ [K02459]
* gspK (QYQ96_00870): type II secretion system minor pseudopilin GspK [K02460]
* gspL (QYQ96_00875): type II secretion system protein GspL [K02461]
* gspM (QYQ96_00880): type II secretion system protein GspM [K02462]
* gspE (QYQ96_00840): type II secretion system ATPase GspE [K02454; EC 7.4.2.8]
* secD (QYQ96_10175): protein translocase subunit SecD [K03072]
* secD (QYQ96_13845): protein translocase subunit SecD [K03072]
* secF (QYQ96_10170): protein translocase subunit SecF [K03074]
* secF (QYQ96_13850): protein translocase subunit SecF [K03074]
* secE (QYQ96_12270): preprotein translocase subunit SecE [K03073]
* secG (QYQ96_10675): preprotein translocase subunit SecG [K03075]
* secY (QYQ96_01585): preprotein translocase subunit SecY [K03076]
* yajC (QYQ96_10180): preprotein translocase subunit YajC [K03210]
* yidC (QYQ96_13160): membrane protein insertase YidC [K03217]
* secA (QYQ96_02505): preprotein translocase subunit SecA [K03070; EC 7.4.2.8]
* ftsY (QYQ96_00635): signal recognition particle-docking protein FtsY [K03110]
* secB (QYQ96_01220): protein-export chaperone SecB [K03071]
* ffh (QYQ96_11035): signal recognition particle protein [K03106; EC 3.6.5.4]
* tatA (QYQ96_00390): Sec-independent protein translocase subunit TatA [K03116]
* QYQ96_14570: twin-arginine translocase TatA/TatE family subunit [K03116]
* tatB (QYQ96_00395): Sec-independent protein translocase protein TatB [K03117]
* tatC (QYQ96_00400): twin-arginine translocase subunit TatC [K03118]
* QYQ96_06910: type VI secretion system tip protein VgrG [K11904]
* tssI (QYQ96_09780): type VI secretion system tip protein TssI/VgrG [K11904]
* QYQ96_17825: type VI secretion system tip protein VgrG [K11904]
* tssI (QYQ96_18570): type VI secretion system tip protein TssI/VgrG [K11904]
* hcp-2 (QYQ96_06915): type VI secretion system effector Hcp-2 [K11903]
* hcp-2 (QYQ96_09775): type VI secretion system effector Hcp-2 [K11903]
* hcp-2 (QYQ96_17820): type VI secretion system effector Hcp-2 [K11903]
* tssJ (QYQ96_18525): type VI secretion system lipoprotein TssJ [K11906]
* tssM (QYQ96_18560): type VI secretion system membrane subunit TssM [K11891]
* icmH (QYQ96_18535): type IVB secretion system protein IcmH/DotU [K11892]
* tssH (QYQ96_18540): type VI secretion system ATPase TssH [K11907]
